D-ribose degradation in Crassaminicella thermophila

Class: Carbohydrate metabolism. Proteins placed by automatic annotation (unreviewed entries).

Sub-pathway: D-ribose 5-phosphate from beta-D-ribopyranose
Step 1 of 2: D-ribose pyranase (EC 5.4.99.62). Genes: rbsD (FQB35_00615, A0A5C0SDI5)
  beta-D-ribopyranose = beta-D-ribofuranose [RHEA:25432]
Step 2 of 2: ribokinase (EC 2.7.1.15). Genes: rbsK (FQB35_00610, A0A5C0SBV9)
  D-ribose + ATP = D-ribose 5-phosphate + ADP + H(+) [RHEA:13697]
